A KEGG organism pathway
Organism: Macrobrachium nipponense (oriental river prawn) (Eukaryotes > Animals > other Arthropods > Crustaceans)
Genes are placed on KEGG's reference pathway by orthology. The organism may not use every step.

Genes:
  Prp5 (135215721): probable ATP-dependent RNA helicase DDX46 [K12811; EC 5.6.2.7]
  Hel25E (135203596): spliceosome RNA helicase DDX39B [K12812; EC 5.6.2.7]
  l(2)37Cb (135211883): pre-mRNA-splicing factor ATP-dependent RNA helicase DHX16-like [K12813; EC 5.6.2.6]
  l(1)G0007 (135203697): pre-mRNA-splicing factor ATP-dependent RNA helicase PRP16-like [K12815; EC 5.6.2.6]
  135197975: pre-mRNA-processing factor 17-like isoform X1 [K12816]
  Prp18 (135203105): pre-mRNA-splicing factor 18-like [K12817]
  135213054: LOW QUALITY PROTEIN: ATP-dependent RNA helicase DHX8-like [K12818; EC 5.6.2.6]
  135213056: ATP-dependent RNA helicase DHX8-like [K12818; EC 5.6.2.6]
  Slu7 (135220582): pre-mRNA-splicing factor SLU7-like [K12819]
  135220637: ATP-dependent RNA helicase DHX15 homolog [K12820; EC 5.6.2.6]
  Dhx15 (135221193): putative pre-mRNA-splicing factor ATP-dependent RNA helicase PRP1 [K12820; EC 5.6.2.6]
  135208206: small nuclear ribonucleoprotein-associated protein B-like [K11086]
  135208455: small nuclear ribonucleoprotein-associated protein B-like [K11086]
  SmD1 (135215575): probable small nuclear ribonucleoprotein Sm D1 [K11087]
  135200903: small nuclear ribonucleoprotein Sm D2-like [K11096]
  135200904: small nuclear ribonucleoprotein Sm D2-like [K11096]
  135219428: small nuclear ribonucleoprotein Sm D3-like [K11088]
  135204336: probable small nuclear ribonucleoprotein E [K11097]
  135204339: probable small nuclear ribonucleoprotein E [K11097]
  SmF (135195699): small nuclear ribonucleoprotein F-like [K11098]
  SNRPG (135219985): small nuclear ribonucleoprotein G-like [K11099]
  snRNP-U1-70K (135201626): U1 small nuclear ribonucleoprotein 70 kDa-like [K11093]
  snf (135208642): U1 small nuclear ribonucleoprotein A-like [K11091]
  snRNP-U1-C (135212131): U1 small nuclear ribonucleoprotein C-like isoform X1 [K11095]
  Prp40 (135225880): pre-mRNA-processing factor 40 homolog B-like isoform X1 [K12821]
  135202535: RNA-binding protein 25-like isoform X1 [K12822]
  135221808: uncharacterized protein LOC135221808 isoform X1 [K12823; EC 5.6.2.7]
  135205286: LOW QUALITY PROTEIN: transcription elongation regulator 1-like [K12824]
  caz (135201731): RNA-binding protein cabeza-like isoform X1 [K13098]
  U2A (135197725): U2 small nuclear ribonucleoprotein A'-like [K11092]
  Sf3a1 (135197314): splicing factor 3A subunit 1-like [K12825]
  Sf3a2 (135224526): splicing factor 3A subunit 2-like [K12826]
  noi (135219186): splicing factor 3A subunit 3-like [K12827]
  Sf3b1 (135223849): splicing factor 3B subunit 1-like isoform X1 [K12828]
  Sf3b2 (135218267): LOW QUALITY PROTEIN: splicing factor 3B subunit 2-like [K12829]
  Sf3b3 (135203018): splicing factor 3B subunit 3-like [K12830]
  Spx (135205571): splicing factor 3B subunit 4-like [K12831]
  Sf3b5 (135212675): splicing factor 3B subunit 5-like [K12832]
  Sf3b6 (135223564): splicing factor 3B subunit 6-like [K12833]
  Phf5a (135219444): PHD finger-like domain-containing protein 5A [K12834]
  135214265: ATP-dependent RNA helicase DDX42-like isoform X1 [K12835; EC 5.6.2.7]
  135202354: splicing factor U2AF 26 kDa subunit-like isoform X1 [K12836]
  135202533: splicing factor U2af 38 kDa subunit-like [K12836]
  U2af50 (135208614): splicing factor U2AF 50 kDa subunit-like [K12837]
  hfp (135209995): poly(U)-binding-splicing factor half pint-like isoform X1 [K12838]
  Spf30 (135217729): survival of motor neuron-related-splicing factor 30-like isoform X1 [K12839]
  135227019: splicing factor 45-like [K12840]
  scaf6 (135195505): calcium homeostasis endoplasmic reticulum protein-like [K12841]
  135224867: LOW QUALITY PROTEIN: U2 snRNP-associated SURP motif-containing protein-like [K12842]
  135215251: U6 snRNA-associated Sm-like protein LSm2 isoform X1 [K12621]
  135211246: U6 snRNA-associated Sm-like protein LSm2 [K12621]
  LSm3 (135215676): U6 snRNA-associated Sm-like protein LSm3 [K12622]
  135210025: U6 snRNA-associated Sm-like protein LSm4 [K12623]
  135195059: U6 snRNA-associated Sm-like protein LSm5 [K12624]
  135220576: U6 snRNA-associated Sm-like protein LSm6 [K12625]
  LSm7 (135222744): U6 snRNA-associated Sm-like protein LSm7 [K12626]
  135218491: U6 snRNA-associated Sm-like protein LSm8 [K12627]
  Prp3 (135198693): U4/U6 small nuclear ribonucleoprotein Prp3-like isoform X1 [K12843]
  U4-U6-60K (135222722): U4/U6 small nuclear ribonucleoprotein Prp4-like [K12662]
  135195731: peptidyl-prolyl cis-trans isomerase H-like [K09567; EC 5.2.1.8]
  Prp31 (135218257): U4/U6 small nuclear ribonucleoprotein Prp31-like [K12844]
  hoip (135224743): NHP2-like protein 1 [K12845]
  ytr (135217374): U4/U6.U5 small nuclear ribonucleoprotein 27 kDa protein-like [K12846]
  135219042: U4/U6.U5 tri-snRNP-associated protein 1-like [K11984]
  135219956: U4/U6.U5 tri-snRNP-associated protein 1-like [K11984]
  135197635: zinc finger matrin-type protein 2-like [K12848]
  135197673: zinc finger matrin-type protein 2-like isoform X1 [K12848]
  135198050: zinc finger matrin-type protein 2-like [K12848]
  Prp38 (135222899): pre-mRNA-splicing factor 38A-like [K12849]
  135210993: pre-mRNA-splicing factor 38B-like [K12850]
  135215177: LOW QUALITY PROTEIN: 116 kDa U5 small nuclear ribonucleoprotein component-like [K12852]
  l(3)72Ab (135209249): U5 small nuclear ribonucleoprotein 200 kDa helicase-like [K12854; EC 5.6.2.6]
  Prp6 (135226975): pre-mRNA-processing factor 6-like [K12855]
  Prp8 (135220486): pre-mRNA-processing-splicing factor 8 [K12856]
  135197813: U5 small nuclear ribonucleoprotein 40 kDa protein-like [K12857]
  135200852: probable ATP-dependent RNA helicase DDX23 [K12858; EC 5.6.2.7]
  Dim1 (135208772): thioredoxin-like protein 4A [K12859]
  BCAS2 (135199595): pre-mRNA-splicing factor SPF27-like [K12861]
  Tango4 (135198084): pleiotropic regulator 1-like isoform X1 [K12862]
  c12.1 (135212452): protein CWC15 homolog [K12863]
  135201611: beta-catenin-like protein 1 [K12864]
  135203621: heat shock 70 kDa protein cognate 4 [K03283]
  135219815: heat shock cognate 71 kDa protein-like [K03283]
  135219818: heat shock cognate 71 kDa protein-like [K03283]
  135219971: heat shock cognate 71 kDa protein-like [K03283]
  135224471: heat shock 70 kDa protein cognate 4-like [K03283]
  135224472: heat shock 70 kDa protein cognate 4-like [K03283]
  135227107: heat shock 70 kDa protein 1-like [K03283]
  135227108: heat shock 70 kDa protein 1-like [K03283]
  135227162: heat shock 70 kDa protein-like [K03283]
  135227163: heat shock 70 kDa protein-like [K03283]
  135201718: polyglutamine-binding protein 1-like [K12865]
  135207556: WW domain-binding protein 11-like [K12866]
  Bx42 (135216021): puff-specific protein Bx42-like [K06063]
  fand (135203092): LOW QUALITY PROTEIN: pre-mRNA-splicing factor syf1 homolog [K12867]
  135217408: pre-mRNA-splicing factor Syf2-like isoform X1 [K12868]
  crn (135216359): LOW QUALITY PROTEIN: crooked neck-like protein 1 [K12869]
  135221672: pre-mRNA-splicing factor ISY1 homolog [K12870]
  Cypl (135226552): peptidyl-prolyl cis-trans isomerase-like 1 [K12733; EC 5.2.1.8]
  cyp33 (135205734): peptidyl-prolyl cis-trans isomerase E-like [K09564; EC 5.2.1.8]
  135214261: coiled-coil domain-containing protein 12-like [K12871]
  135225841: pre-mRNA-splicing factor RBM22-like [K12872]
  135207229: RNA helicase aquarius-like [K12874]
  tsu (135209594): RNA-binding protein 8A-like [K12876]
  mago (135200193): protein mago nashi homolog [K12877]
  Hpr1 (135222758): THO complex subunit 1-like [K12878]
  tho2 (135199505): THO complex subunit 2-like isoform X1 [K12879]
  tex (135221845): THO complex subunit 3-like [K12880]
  135201462: THO complex subunit 4-like [K12881]
  135201683: THO complex subunit 4-like isoform X1 [K12881]
  135205769: THO complex subunit 4-like [K12881]
  135214749: nuclear cap-binding protein subunit 1-like [K12882]
  135214751: LOW QUALITY PROTEIN: nuclear cap-binding protein subunit 1-like [K12882]
  Cbp20 (135226611): nuclear cap-binding protein subunit 2B-like [K12883]
  135223671: heterogeneous nuclear ribonucleoprotein A1, A2/B1 homolog isoform X1 [K12741]
  SF2 (135200433): serine/arginine-rich splicing factor 1B-like [K12890]
  SC35 (135212597): serine/arginine-rich splicing factor 2-like isoform X1 [K12891]
  135222034: serine/arginine-rich splicing factor 3-like isoform X1 [K12892]
  135207771: serine-arginine protein 55-like [K12893]
  135207908: serine-arginine protein 55-like isoform X1 [K12893]
  135207996: serine-arginine protein 55-like isoform X1 [K12893]
  135205090: serine/arginine-rich splicing factor 7-like isoform X1 [K12896]
  135205100: serine/arginine-rich splicing factor 7-like [K12896]
  135222036: serine/arginine-rich splicing factor 3-like isoform X1 [K12896]
  135214730: transformer-2 protein homolog alpha-like isoform X1 [K12897]
  135195606: transformer-2 protein homolog alpha-like isoform X1 [K12897]

Name of this pathway: Spliceosome - Macrobrachium nipponense (oriental river prawn)
KEGG pathway mnz03040
Class: Genetic Information Processing > Transcription
